Organism: Paenibacillus lutrae. Proteins placed by automatic annotation (unreviewed entries).

Sub-pathway: ppGpp from GTP
Step 1 of 2: GTP diphosphokinase (EC 2.7.6.5). Genes: EDM21_08850 (A0A7X3FHB3)
  GTP + ATP = guanosine 3'-diphosphate 5'-triphosphate + AMP [RHEA:22088]

Not placed at a step:
Other members. Genes: EDM21_03160 (A0A7X3FF50), EDM21_09925 (A0A7X3FHR4)

Pathway: ppGpp biosynthesis (purine metabolism) in Paenibacillus lutrae.
